Pathway: Pyrimidine metabolism - Dorea formicigenerans
KEGG pathway dfm00240
Organism: Dorea formicigenerans (Prokaryotes > Bacteria > Clostridia > Dorea)
Derived from the reference map by orthology, which does not show that the pathway is active here.
Class: Metabolism > Nucleotide metabolism

## De novo pyrimidine biosynthesis, glutamine (+ PRPP) => UMP (module M00051, complete in this genome)
Step 1: L-Glutamine => Carbamoyl phosphate. 2 ATP + L-Glutamine + HCO3- + H2O <=> 2 ADP + Orthophosphate + L-Glutamate + Carbamoyl phosphate (R00575, EC 6.3.5.5). Catalysed by carbamoyl-phosphate synthase large subunit: carB (NQ560_09235); carbamoyl-phosphate synthase small subunit: NQ560_09240.
Step 2: Carbamoyl phosphate => N-Carbamoyl-L-aspartate. Carbamoyl phosphate + L-Aspartate <=> Orthophosphate + N-Carbamoyl-L-aspartate (R01397, EC 2.1.3.2). Catalysed by aspartate carbamoyltransferase catalytic subunit: pyrB (NQ560_08830); aspartate carbamoyltransferase regulatory subunit: NQ560_08835.
Step 3: N-Carbamoyl-L-aspartate <=> (S)-Dihydroorotate. (S)-Dihydroorotate + H2O <=> N-Carbamoyl-L-aspartate (R01993, EC 3.5.2.3). Catalysed by dihydroorotase: NQ560_05250.
Step 4: (S)-Dihydroorotate <=> Orotate. (S)-Dihydroorotate + NAD+ <=> Orotate + H+ + NADH (R01869, EC 1.3.1.14). Catalysed by dihydroorotate dehydrogenase electron transfer subunit: NQ560_11425; dihydroorotate dehydrogenase (NAD+) catalytic subunit: NQ560_11420.
Step 5: Orotate + 5-Phospho-alpha-D-ribose 1-diphosphate <=> Orotidine 5'-phosphate. Orotidine 5'-phosphate + Diphosphate <=> Orotate + 5-Phospho-alpha-D-ribose 1-diphosphate (R01870, EC 2.4.2.10). Catalysed by orotate phosphoribosyltransferase: pyrE (NQ560_11410).
Step 6: Orotidine 5'-phosphate => UMP. Orotidine 5'-phosphate <=> UMP + CO2 (R00965, EC 4.1.1.23). Catalysed by orotidine-5'-phosphate decarboxylase: pyrF (NQ560_11430).

## Pyrimidine ribonucleotide biosynthesis, UMP => UDP/UTP,CDP/CTP (module M00052, partly present)
Step 1: UMP <=> UDP. ATP + UMP <=> ADP + UDP (R00158, EC 2.7.4.22). Catalysed by uridylate kinase: pyrH (NQ560_09290).
Step 2: UDP <=> UTP. Reaction R00156. No gene is listed for this step.
Step 3: UTP => CTP. ATP + UTP + Ammonia <=> ADP + Orthophosphate + CTP (R00571, EC 6.3.4.2). Catalysed by CTP synthase: NQ560_09435. Alternatively: ATP + UTP + L-Glutamine + H2O <=> ADP + Orthophosphate + CTP + L-Glutamate (R00573, EC 6.3.4.2). Catalysed by CTP synthase: NQ560_09435.
Step 4: CTP <=> CDP. Reaction R00570. No gene is listed for this step.

## Further reactions
  dUTP => dUMP. dUTP + H2O <=> dUMP + Diphosphate (R02100, EC 3.6.1.23). Catalysed by dUTP diphosphatase: NQ560_06835, NQ560_15280.
  dUMP => dTMP. dUMP + 5,10-Methylenetetrahydrofolate <=> Dihydrofolate + dTMP (R02101, EC 2.1.1.45). Catalysed by thymidylate synthase: thyA (NQ560_06355).
  Uracil => UMP. UMP + Diphosphate <=> Uracil + 5-Phospho-alpha-D-ribose 1-diphosphate (R00966, EC 2.4.2.9). Catalysed by uracil phosphoribosyltransferase: upp (NQ560_14795).
  Uridine => UMP. ATP + Uridine <=> ADP + UMP (R00964, EC 2.7.1.48). Catalysed by uridine kinase: NQ560_08995.
  Uridine => UMP. UTP + Uridine <=> UDP + UMP (R00967). Catalysed by uridine kinase: NQ560_08995.
  Uridine => UMP. GTP + Uridine <=> GDP + UMP (R00968, EC 2.7.1.48). Catalysed by uridine kinase: NQ560_08995.
  Uridine => UMP. ITP + Uridine <=> IDP + UMP (R00970). Catalysed by uridine kinase: NQ560_08995.
  Uridine => Uracil. Uridine + H2O <=> Uracil + D-Ribose (R01080, EC 3.2.2.3, 3.2.2.8). Catalysed by pyrimidine-specific ribonucleoside hydrolase: NQ560_13175.
  Uridine <=> Uracil. Uridine + Orthophosphate <=> Uracil + alpha-D-Ribose 1-phosphate (R01876, EC 2.4.2.3). Catalysed by uridine phosphorylase: udp (NQ560_08915).
  Uridine => UMP. dGTP + Uridine <=> dGDP + UMP (R01880). Catalysed by uridine kinase: NQ560_08995.
  Uridine => UMP. dTTP + Uridine <=> dTDP + UMP (R02097). Catalysed by uridine kinase: NQ560_08995.
  Uridine => UMP. dCTP + Uridine <=> dCDP + UMP (R02327). Catalysed by uridine kinase: NQ560_08995.
  Uridine => UMP. dUTP + Uridine <=> dUDP + UMP (R02332). Catalysed by uridine kinase: NQ560_08995.
  Deoxyuridine <=> Uracil. Deoxyuridine + Orthophosphate <=> Uracil + 2-Deoxy-D-ribose 1-phosphate (R02484, EC 2.4.2.3). Catalysed by uridine phosphorylase: udp.
  dTTP => dTMP. dTTP + H2O <=> dTMP + Diphosphate (R11323, EC 3.6.1.-). Catalysed by nucleoside triphosphate pyrophosphatase: NQ560_08345.
  UTP => UMP. UTP + H2O <=> UMP + Diphosphate (R00662, EC 3.6.1.-). Catalysed by nucleoside triphosphate pyrophosphatase: NQ560_08345.
  UTP => dUTP. UTP + Formate <=> dUTP + CO2 + H2O (R11635, EC 1.1.98.6). Catalysed by ribonucleoside-triphosphate reductase (formate): nrdD (NQ560_11150).
  CTP => CMP. CTP + H2O <=> CMP + Diphosphate (R00515, EC 3.6.1.-). Catalysed by nucleoside triphosphate pyrophosphatase: NQ560_08345.
  Cytidine => CMP. ATP + Cytidine <=> ADP + CMP (R00513, EC 2.7.1.48). Catalysed by uridine kinase: NQ560_08995.
  Cytidine => CMP. UTP + Cytidine <=> UDP + CMP (R00516). Catalysed by uridine kinase: NQ560_08995.
  CMP <=> CDP. ATP + CMP <=> ADP + CDP (R00512, EC 2.7.4.25). Catalysed by CMP/dCMP kinase: cmk (NQ560_07245).
  dCMP => dUMP. dCMP + H2O <=> dUMP + Ammonia (R01663, EC 3.5.4.12). Catalysed by dCMP deaminase: NQ560_14790.
  dCMP <=> dCDP. ATP + dCMP <=> ADP + dCDP (R01665, EC 2.7.4.25). Catalysed by CMP/dCMP kinase: cmk.
  Cytidine => CMP. GTP + Cytidine <=> GDP + CMP (R00517, EC 2.7.1.48). Catalysed by uridine kinase: NQ560_08995.
  Cytidine => CMP. dATP + Cytidine <=> dADP + CMP (R01548). Catalysed by uridine kinase: NQ560_08995.
  Cytidine => CMP. dGTP + Cytidine <=> dGDP + CMP (R02091). Catalysed by uridine kinase: NQ560_08995.
  Cytidine => Cytosine. Cytidine + H2O <=> Cytosine + D-Ribose (R02137, EC 3.2.2.8). Catalysed by pyrimidine-specific ribonucleoside hydrolase: NQ560_13175.
  Cytidine => CMP. dCTP + Cytidine <=> dCDP + CMP (R02371). Catalysed by uridine kinase: NQ560_08995.
  Cytidine => CMP. dUTP + Cytidine <=> dUDP + CMP (R02372). Catalysed by uridine kinase: NQ560_08995.
  CTP => dCTP. CTP + Formate <=> dCTP + CO2 + H2O (R11636, EC 1.1.98.6). Catalysed by ribonucleoside-triphosphate reductase (formate): nrdD.

## Compounds on the reference map, across all species
UDP; DNA; RNA; CMP; CTP; L-Glutamine; UTP; Urea; beta-Alanine; UMP; Uracil; CDP; 5-Phospho-alpha-D-ribose 1-diphosphate; Carbamoyl phosphate; Thymine; Thymidine; 3-Oxopropanoate; dCMP; Orotate; Uridine; (S)-Dihydroorotate; dTDP; dTMP; dUMP; Cytosine; Malonate; 5,6-Dihydrouracil; N-Carbamoyl-L-aspartate; dCTP; dTTP; dUTP; Cytidine; Deoxyuridine; 2-Deoxy-D-ribose 1-phosphate; dCDP; Barbiturate; Deoxycytidine; 3',5'-Cyclic CMP; 3-Hydroxypropanoate; Orotidine 5'-phosphate; Pseudouridine 5'-phosphate; (R)-3-Amino-2-methylpropanoate; dUDP; 3'-UMP; Carbamate; Pseudouridine; Methylmalonate; 2',3'-Cyclic CMP; 2',3'-Cyclic UMP; 5-Methylcytosine; 3-Ureidopropionate; 5-Hydroxymethyldeoxycytidylate; 5-Methylbarbiturate; 3'-CMP; P1,P4-Bis(5'-uridyl) tetraphosphate; 2'-Deoxy-5-hydroxymethylcytidine-5'-diphosphate; 2'-Deoxy-5-hydroxymethylcytidine-5'-triphosphate; 3-Oxo-3-ureidopropanoate; (Z)-3-Ureidoacrylate peracid; (Z)-3-Peroxyaminoacrylate; Aminoacrylate; Ureidoacrylate; 3-Oxo-3-ureidoisobutyrate; (R)-5,6-Dihydrothymine; (R)-3-Ureidoisobutyrate; 3',5'-Cyclic UMP

## Modules complete in this genome
  De novo pyrimidine biosynthesis, glutamine (+ PRPP) => UMP (M00051)

## Related pathways
  Pentose phosphate pathway; Arginine biosynthesis; Alanine, aspartate and glutamate metabolism; Valine, leucine and isoleucine degradation
